Pectobacterium carotovorum 3-2
==============================

Carbohydrate-active enzymes of this genome, by CAZy family (locus or protein name [GenBank protein]).
Taxonomy ID: 554
Lineage: cellular organisms; Bacteria; Pseudomonadati; Pseudomonadota; Gammaproteobacteria; Enterobacterales; Pectobacteriaceae; Pectobacterium
Glycoside Hydrolases (GH) in 51 proteins; GlycosylTransferases (GT) in 39 proteins; Polysaccharide Lyases (PL) in 16 proteins; Carbohydrate Esterases (CE) in 6 proteins; Carbohydrate-Binding Modules (CBM) in 10 proteins

GH1
  OA04_28120 [AVT59350.1]
  OA04_37340 (CelH) [AVT60216.1]
  OA04_08620 (BglD) [AVT57493.1]
  OA04_44980 (CelG) [AVT60932.1]
  OA04_18110 (ArbB) [AVT58393.1]
  OA04_45150 (BglA) [AVT60949.1]
  OA04_21390 (AscB) [AVT58706.1]
  OA04_06340 [AVT57291.1]
  OA04_15490 [AVT58147.1]
  OA04_15270 (BglY) [AVT58125.1]
GH2
  OA04_29140 (LacZ) [AVT59450.1]
GH3
  OA04_17560 (NagZ) [AVT58342.1]
  OA04_27140 (BglX) (fragment) [AVT59255.1]
GH4
  OA04_33060 (AglB) [AVT59827.1]
GH5+CBM3
  OA04_19270 (CelV) [AVT58502.1]
GH8
  OA04_44540 (BcsZ) [AVT60893.1]
GH12
  OA04_27600 (CelS) [AVT59300.1]
GH13
  OA04_30080 (TreC) [AVT59542.1]
GH23
  OA04_39460 (SlT) [AVT60424.1]
  OA04_27010 [AVT59243.1]
  OA04_10120 (MltC) [AVT57636.1]
  OA04_33410 (MltF) [AVT59861.1]
GH23+CBM50+CBM50
  OA04_34330 (MltD) [AVT59944.1]
GH28
  OA04_31120 (PehX) [AVT59642.1]
  OA04_36400 [AVT60125.1]
  OA04_11370 (PehA) [AVT57754.1]
  OA04_12450 (PehN) [AVT57858.1]
GH31
  OA04_19140 (LfaA) [AVT58490.1]
GH32
  OA04_04030 (ScrB) [AVT57069.1]
GH33
  OA04_38070 [AVT60289.1]
GH36
  OA04_07320 (RafA) [AVT57375.1]
GH42
  OA04_31790 (GanB) [AVT59706.1]
GH43
  OA04_38370 [AVT60318.1]
GH43+CBM91
  OA04_38910 (XynB) [AVT60370.1]
GH53
  OA04_31780 (GanA) [AVT59705.1]
GH53+CBM13
  OA04_08560 [AVT57487.1]
GH73
  OA04_16480 (FlgJ) [AVT58238.1]
GH77
  OA04_41920 (MalQ) [AVT60654.1]
GH102
  OA04_10560 (MltA) [AVT57677.1]
GH103
  OA04_29320 (Mltb_2) [AVT59467.1]
  OA04_11260 (MltB) [AVT57743.1]
GH105
  OA04_36470 (RhiN) [AVT60132.1]
  OA04_37720 (Rhin2) [AVT60254.1]
GH108
  OA04_16140 [AVT58204.1]
GH186
  OA04_17190 (OpgG) [AVT58307.1]
GHnc
  OA04_15850 (Virb1) [AVT58182.1]
  OA04_17450 [AVT58331.1]
GT2
  OA04_01680 [AVT56855.1]
  OA04_15170 [AVT58115.1]
  OA04_31400 (ArnC) [AVT59669.1]
  OA04_44520 (BcsA) [AVT60891.1]
  OA04_09770 [AVT57602.1]
  OA04_17200 (OpgH) [AVT58308.1]
  OA04_01760 [AVT56863.1]
GT4
  OA04_09790 [AVT57604.1]
  OA04_09780 [AVT57603.1]
  OA04_01790 (WaaG) [AVT56866.1]
  OA04_15180 [AVT58116.1]
GT5
  OA04_42050 (GlgA) [AVT60667.1]
GT8
  OA04_01770 (WaaJ) [AVT56864.1]
  OA04_01780 [AVT56865.1]
GT9
  OA04_01820 (WaaC) [AVT56869.1]
  OA04_01830 (WaaF) [AVT56870.1]
  OA04_01800 (WaaQ) [AVT56867.1]
GT19
  OA04_11000 (LpxB) [AVT57717.1]
GT26
  OA04_42690 (WecG) [AVT60725.1]
GT28
  OA04_38580 (MurG) [AVT60340.1]
GT30
  OA04_01700 (KdtA) [AVT56857.1]
GT32
  OA04_01710 [AVT56858.1]
GT35
  OA04_42040 (GlgP) [AVT60666.1]
  OA04_41930 (MalP) [AVT60655.1]
GT41
  OA04_16660 [AVT58256.1]
GT51
  OA04_34020 (MrcB) [AVT59915.1]
  OA04_41510 (MrcA) [AVT60613.1]
  OA04_20210 (fragment) [AVT58591.1]
  OA04_03600 (MtgA) [AVT57028.1]
GT56
  OA04_42710 (WecF) [AVT60727.1]
GT81
  OA04_22050 (GpgS) [AVT58771.1]
GT83
  OA04_31370 (ArnT) [AVT59666.1]
GT84+GH189+GH94
  OA04_16170 (ChbP) [AVT58207.1]
GT101
  OA04_01730 (fragment) [AVT56860.1]
GT119
  OA04_13560 (RodA) [AVT57967.1]
  OA04_38590 (FtsW) [AVT60341.1]
GT120
  OA04_42700 (WzyE) [AVT60726.1]
GT121
  OA04_01810 (WaaL) [AVT56868.1]
GTnc
  OA04_01740 [AVT56861.1]
PL1
  OA04_41220 (PelZ) [AVT60585.1]
  OA04_29050 (PnL) [AVT59441.1]
  OA04_41190 (PelA) [AVT60582.1]
  OA04_41200 (PelB) [AVT60583.1]
  OA04_41210 (PelC) [AVT60584.1]
  OA04_31130 [AVT59643.1]
PL2
  OA04_21040 (PelP) [AVT58671.1]
  OA04_23530 (PelW) [AVT58908.1]
PL3
  HrpW [CBI45052.1]
  OA04_11360 (PelI) [AVT57753.1]
PL4
  OA04_07970 (RhiE) [AVT57436.1]
PL9
  OA04_24940 (PelN) [AVT59041.1]
  OA04_45670 (PelX) [AVT60998.1]
PL22
  OA04_23780 (OgL) [AVT58932.1]
PL26
  OA04_43730 [AVT60816.1]
PL38
  OA04_03610 [AVT57029.1]
CE4
  OA04_07720 (HpxB) [AVT57412.1]
CE8
  OA04_01180 (PmeB) [AVT56805.1]
  OA04_33330 (PemA) [AVT59854.1]
CE9
  OA04_14020 (NagA) [AVT58006.1]
CE11
  OA04_38520 (LpxC) [AVT60334.1]
CE12
  OA04_33320 (PaeY) [AVT59853.1]
CBM32
  OA04_07070 [AVT57353.1]
CBM48+GH13
  OA04_42070 (GlgX) [AVT60669.1]
  OA04_42080 (GlgB) [AVT60670.1]
CBM50
  OA04_36180 (NlpD) [AVT60103.1]
CBM50+CBM50
  OA04_39830 (AmiB) [AVT60459.1]
CBM63
  OA04_21820 [AVT58748.1]